A KEGG organism pathway
Organism: Usitatibacter palustris (Prokaryotes > Bacteria > Betaproteobacteria > Usitatibacter)
Genes are placed on KEGG's reference pathway by orthology. The organism may not use every step.

Genes:
  dnaQ (DSM104440_02452): DNA polymerase III subunit epsilon [K02342; EC 2.7.7.7]
  dinG (DSM104440_02662): 3'-5' exonuclease DinG [K02342; EC 2.7.7.7]
  polC (DSM104440_03054): DNA polymerase III PolC-type [K02342; EC 2.7.7.7]
  dnaE (DSM104440_01310): DNA polymerase III subunit alpha [K02337; EC 2.7.7.7]
  ruvB_2 (DSM104440_01407): Holliday junction ATP-dependent DNA helicase RuvB [K02343; EC 2.7.7.7]
  DSM104440_02019: hypothetical protein [K02341; EC 2.7.7.7]
  DSM104440_00162: hypothetical protein [K02340; EC 2.7.7.7]
  holC (DSM104440_01391): DNA polymerase III subunit chi [K02339; EC 2.7.7.7]
  dnaN (DSM104440_00002): Beta sliding clamp [K02338; EC 2.7.7.7]
  DSM104440_02487: hypothetical protein [K02314; EC 5.6.2.3]
  dnaG (DSM104440_00700): DNA primase [K02316; EC 2.7.7.101]
  ssb (DSM104440_03143): Single-stranded DNA-binding protein [K03111]
  rnhA (DSM104440_02453): Ribonuclease HI [K03469; EC 3.1.26.4]
  rnhB (DSM104440_00953): Ribonuclease HII [K03470; EC 3.1.26.4]
  polA (DSM104440_00176): DNA polymerase I [K02335; EC 2.7.7.7]
  ligA (DSM104440_00929): DNA ligase [K01972; EC 6.5.1.2]

This pathway is DNA replication - Usitatibacter palustris.
KEGG pathway upl03030
Class: Genetic Information Processing > Replication and repair

A complex network of interacting proteins and enzymes is required for DNA replication. Generally, DNA replication follows a multistep enzymatic pathway. At the DNA replication fork, a DNA helicase (DnaB or MCM complex) precedes the DNA synthetic machinery and unwinds the duplex parental DNA in cooperation with the SSB or RPA. On the leading strand, replication occurs continuously in a 5 to 3 direction, whereas on the lagging strand, DNA replication occurs discontinuously by synthesis and joining of short Okazaki fragments. In prokaryotes, the leading strand replication apparatus consists of a DNA polymerase (pol III core), a sliding clamp (beta), and a clamp loader (gamma delta complex). The DNA primase (DnaG) is needed to form RNA primers. Normally, during replication of the lagging-strand DNA template, an RNA primer is removed either by an RNase H or by the 5 to 3 exonuclease activity of DNA pol I, and the DNA ligase joins the Okazaki fragments. In eukaryotes, three DNA polymerases (alpha, delta, and epsilon) have been identified. DNA primase forms a permanent complex with DNA polymerase alpha. PCNA and RFC function as a clamp and a clamp loader. FEN 1 and RNase H1 remove the RNA from the Okazaki fragments and DNA ligase I joins the DNA.
